Isopentenyl diphosphate biosynthesis via DXP pathway in Syntrophus aciditrophicus SB

Class: Isoprenoid biosynthesis. Proteins placed by automatic annotation (unreviewed entries).

Sub-pathway: isopentenyl diphosphate from 1-deoxy-D-xylulose 5-phosphate
Step 1 of 6: 1-deoxy-D-xylulose-5-phosphate reductoisomerase (EC 1.1.1.267). Genes: dxr (SYN_00916, Q2LTQ9)
  2-C-methyl-D-erythritol 4-phosphate + NADP(+) = 1-deoxy-D-xylulose 5-phosphate + NADPH + H(+) [RHEA:13717]
Step 5 of 6: (E)-4-hydroxy-3-methylbut-2-enyl-diphosphate synthase (flavodoxin) (EC 1.17.7.3). Genes: ispG (SYN_00906, Q2LTR8)
  (2E)-4-hydroxy-3-methylbut-2-enyl diphosphate + oxidized [flavodoxin] + H2O + 2 H(+) = 2-C-methyl-D-erythritol 2,4-cyclic diphosphate + reduced [flavodoxin] [RHEA:43604]
Step 6 of 6: 4-hydroxy-3-methylbut-2-enyl diphosphate reductase (EC 1.17.7.4). Genes: ispH (SYN_02454, Q2LUA5)
  dimethylallyl diphosphate + 2 oxidized [2Fe-2S]-[ferredoxin] + H2O = (2E)-4-hydroxy-3-methylbut-2-enyl diphosphate + 2 reduced [2Fe-2S]-[ferredoxin] + 2 H(+) [RHEA:24825]
  isopentenyl diphosphate + 2 oxidized [2Fe-2S]-[ferredoxin] + H2O = (2E)-4-hydroxy-3-methylbut-2-enyl diphosphate + 2 reduced [2Fe-2S]-[ferredoxin] + 2 H(+) [RHEA:24488]
